# Xylene degradation - Tessaracoccus flavus
KEGG pathway tfl00622
Organism: Tessaracoccus flavus (Prokaryotes > Bacteria > Actinomycetota > Tessaracoccus)
Derived from the reference map by orthology, which does not show that the pathway is active here.
Class: Metabolism > Xenobiotics biodegradation and metabolism

[Reactions]
- 4-Methylcatechol => 2-Hydroxy-5-methyl-cis,cis-muconic semialdehyde. 4-Methylcatechol + Oxygen <=> 2-Hydroxy-5-methyl-cis,cis-muconic semialdehyde (R05295, EC 1.13.11.2). Catalysed by catechol 2,3-dioxygenase: RPIT_12905.
- 2,3-Dihydroxytoluene => 2-Hydroxy-6-keto-2,4-heptadienoate. 2,3-Dihydroxytoluene + Oxygen <=> 2-Hydroxy-6-keto-2,4-heptadienoate (R04089, EC 1.13.11.2). Catalysed by catechol 2,3-dioxygenase: RPIT_12905.
